Organism: Yersinia enterocolitica subsp. palearctica Y11. Proteins placed by automatic annotation (unreviewed entries).

Member: molybdopterin synthase (EC 2.8.1.12). Genes: Y11_18061 (A0A0H3NMQ3)
  2 [molybdopterin-synthase sulfur-carrier protein]-C-terminal-Gly-aminoethanethioate + cyclic pyranopterin phosphate + H2O = molybdopterin + 2 [molybdopterin-synthase sulfur-carrier protein]-C-terminal Gly-Gly + 2 H(+) [RHEA:26333]
Member: molybdopterin adenylyltransferase (EC 2.7.7.75). Genes: Y11_38371 (A0A0H3NVT2)
  molybdopterin + ATP + H(+) = adenylyl-molybdopterin + diphosphate [RHEA:31331]
Member: molybdopterin molybdotransferase (EC 2.10.1.1). Genes: Y11_17321 (A0A0H3NMZ3)
  adenylyl-molybdopterin + molybdate = Mo-molybdopterin + AMP + H(+) [RHEA:35047]
Member: GTP 3',8-cyclase (EC 4.1.99.22). Genes: moaA (Y11_18091, A0A0H3NPQ4)
  GTP + AH2 + S-adenosyl-L-methionine = (8S)-3',8-cyclo-7,8-dihydroguanosine 5'-triphosphate + 5'-deoxyadenosine + L-methionine + A + H(+) [RHEA:49576]
Member: cyclic pyranopterin monophosphate synthase (EC 4.6.1.17). Genes: moaC (Y11_18081, A0A0H3NMR8)
  (8S)-3',8-cyclo-7,8-dihydroguanosine 5'-triphosphate = cyclic pyranopterin phosphate + diphosphate [RHEA:49580]
Other members. Genes: Y11_18071 (A0A0H3NSX5)

Pathway: molybdopterin biosynthesis (cofactor biosynthesis) in Yersinia enterocolitica subsp. palearctica Y11.
